Organism: Glycine soja
Source: PlantRegMap
Method: promoter motif matches that lie in conserved elements or pass the FunTFBS conservation filter

Targets with a functional binding site (FunTFBS) (16):
glysoja_027110, glysoja_039317, glysoja_043787, glysoja_015419, glysoja_026171, glysoja_014688, glysoja_007427, glysoja_042565, glysoja_046437, glysoja_002238, glysoja_003900, glysoja_018380, glysoja_045886, glysoja_030448, glysoja_047169, glysoja_018749

Targets with a motif in a conserved element (186):
glysoja_000039, glysoja_000238, glysoja_000712, glysoja_000953, glysoja_001137, glysoja_001664, glysoja_001789, glysoja_002262, glysoja_002273, glysoja_002367, glysoja_002406, glysoja_002554, glysoja_002797, glysoja_002895, glysoja_002927, glysoja_004253, glysoja_004785, glysoja_005163, glysoja_005751, glysoja_005804, glysoja_006389, glysoja_006746, glysoja_006912, glysoja_007202, glysoja_007531,
glysoja_007532, glysoja_007676, glysoja_007963, glysoja_008430, glysoja_009085, glysoja_009233, glysoja_010002, glysoja_010043, glysoja_010078, glysoja_010291, glysoja_010292, glysoja_010834, glysoja_011060, glysoja_011202, glysoja_011630, glysoja_011799, glysoja_012231, glysoja_013015, glysoja_013526, glysoja_014246, glysoja_015623, glysoja_016009, glysoja_016049, glysoja_016170, glysoja_016570,
glysoja_017574, glysoja_017724, glysoja_017808, glysoja_018173, glysoja_018474, glysoja_018561, glysoja_018726, glysoja_018865, glysoja_019717, glysoja_020002, glysoja_020101, glysoja_020331, glysoja_020704, glysoja_021183, glysoja_021267, glysoja_021294, glysoja_021420, glysoja_021491, glysoja_022559, glysoja_022813, glysoja_023104, glysoja_023488, glysoja_023671, glysoja_023741, glysoja_023855,
glysoja_023980, glysoja_024308, glysoja_024438, glysoja_024795, glysoja_024797, glysoja_025200, glysoja_025502, glysoja_025590, glysoja_026197, glysoja_026283, glysoja_026309, glysoja_026342, glysoja_026498, glysoja_026591, glysoja_026819, glysoja_026930, glysoja_027356, glysoja_027421, glysoja_027470, glysoja_027583, glysoja_027676, glysoja_027738, glysoja_028403, glysoja_028667, glysoja_028673,
glysoja_028753, glysoja_030051, glysoja_031001, glysoja_031139, glysoja_031447, glysoja_031457, glysoja_032250, glysoja_032850, glysoja_032955, glysoja_033060, glysoja_033267, glysoja_033764, glysoja_034016, glysoja_034071, glysoja_034077, glysoja_034145, glysoja_034409, glysoja_034495, glysoja_034515, glysoja_034820, glysoja_035555, glysoja_035883, glysoja_035896, glysoja_036230, glysoja_036231,
glysoja_036424, glysoja_036610, glysoja_036639, glysoja_036744, glysoja_036813, glysoja_037067, glysoja_037201, glysoja_037343, glysoja_037410, glysoja_037877, glysoja_038111, glysoja_038352, glysoja_038547, glysoja_038653, glysoja_038686, glysoja_038737, glysoja_039545, glysoja_039652, glysoja_040405, glysoja_040687, glysoja_040754, glysoja_041069, glysoja_041326, glysoja_041483, glysoja_041546,
glysoja_041618, glysoja_041702, glysoja_041957, glysoja_043008, glysoja_043153, glysoja_043309, glysoja_043420, glysoja_043464, glysoja_043921, glysoja_044480, glysoja_044609, glysoja_044795, glysoja_044944, glysoja_045092, glysoja_045119, glysoja_045257, glysoja_045496, glysoja_045558, glysoja_045581, glysoja_046296, glysoja_046472, glysoja_046523, glysoja_046549, glysoja_047548, glysoja_047706,
glysoja_047806, glysoja_048230, glysoja_048397, glysoja_048786, glysoja_048849, glysoja_049341, glysoja_049351, glysoja_049431, glysoja_049487, glysoja_049739, glysoja_049842

Regulon: glysoja_005381 targets
